# Butanoate metabolism - Flavobacterium nackdongense
KEGG pathway fnk00650
Organism: Flavobacterium nackdongense (Prokaryotes > Bacteria > Bacteroidota > Flavobacterium)
Projected from a reference pathway through KEGG orthologs, so not all of it need apply to this organism.
Class: Metabolism > Carbohydrate metabolism

## Reactions
- Acetyl-CoA <=> Acetoacetyl-CoA. 2 Acetyl-CoA <=> CoA + Acetoacetyl-CoA (R00238, EC 2.3.1.9). Catalysed by acetyl-CoA C-acetyltransferase: E1750_16305.
- (S)-3-Hydroxy-3-methylglutaryl-CoA => Acetoacetate + Acetyl-CoA. (S)-3-Hydroxy-3-methylglutaryl-CoA <=> Acetyl-CoA + Acetoacetate (R01360, EC 4.1.3.4). Catalysed by hydroxymethylglutaryl-CoA lyase: E1750_05475.
- Acetoacetate <=> Acetoacetyl-CoA. Succinyl-CoA + Acetoacetate <=> Succinate + Acetoacetyl-CoA (R00410, EC 2.8.3.5). Catalysed by 3-oxoacid CoA-transferase subunit A: E1750_10640; 3-oxoacid CoA-transferase subunit B: E1750_10630.
- Succinate <=> Fumarate. Quinone + Succinate <=> Hydroquinone + Fumarate (R02164, EC 1.3.5.1). Catalysed by succinate dehydrogenase flavoprotein subunit: E1750_09640; succinate dehydrogenase iron-sulfur subunit: E1750_09655; succinate dehydrogenase cytochrome b subunit: E1750_09635.
- Pyruvate => Acetyl-CoA. Acetyl-CoA + Formate <=> CoA + Pyruvate (R00212, EC 2.3.1.54). Catalysed by formate C-acetyltransferase: pflB (E1750_04205).
- Pyruvate => (S)-2-Acetolactate. (S)-2-Acetolactate + CO2 <=> 2 Pyruvate (R00226, EC 2.2.1.6). Catalysed by acetolactate synthase I/II/III large subunit: ilvB (E1750_02015); acetolactate synthase I/III small subunit: ilvN (E1750_02020).
- Pyruvate => Acetyl-CoA. 2 Reduced ferredoxin + Acetyl-CoA + CO2 + 2 H+ <=> 2 Oxidized ferredoxin + Pyruvate + CoA (R01196, EC 1.2.7.1, 1.2.7.11). Catalysed by 2-oxoglutarate/2-oxoacid ferredoxin oxidoreductase subunit alpha: E1750_15765, vorB (E1750_16615); 2-oxoglutarate/2-oxoacid ferredoxin oxidoreductase subunit beta: E1750_15760, E1750_16620; pyruvate-ferredoxin/flavodoxin oxidoreductase: nifJ (E1750_15775).
- Crotonoyl-CoA => Butanoyl-CoA. Butanoyl-CoA + NAD+ <=> Crotonoyl-CoA + NADH + H+ (R01171, EC 1.3.1.44). Catalysed by enoyl-[acyl-carrier protein] reductase / trans-2-enoyl-CoA reductase (NAD+): E1750_03745.
- Crotonoyl-CoA <=> (S)-3-Hydroxybutanoyl-CoA. (S)-3-Hydroxybutanoyl-CoA <=> Crotonoyl-CoA + H2O (R03026, EC 4.2.1.150). Catalysed by short-chain-enoyl-CoA hydratase: E1750_10450.
- (S)-3-Hydroxybutanoyl-CoA <=> Acetoacetyl-CoA. (S)-3-Hydroxybutanoyl-CoA + NAD+ <=> Acetoacetyl-CoA + NADH + H+ (R01975, EC 1.1.1.35). Catalysed by 3-hydroxyacyl-CoA dehydrogenase: E1750_01690.
- (S)-3-Hydroxybutanoyl-CoA <=> Acetoacetyl-CoA. (S)-3-Hydroxybutanoyl-CoA + NADP+ <=> Acetoacetyl-CoA + NADPH + H+ (R01976, EC 1.1.1.157). Catalysed by 3-hydroxybutyryl-CoA dehydrogenase: E1750_00705.
